Organism: Streptococcus urinalis 2285-97. Proteins placed by automatic annotation (unreviewed entries).

Other members. Genes: lspA (STRUR_0964, G5KFC2)

Pathway: lipoprotein biosynthesis (signal peptide cleavage) (protein modification) in Streptococcus urinalis 2285-97.
